N-acetylneuraminate degradation in Pullulanibacillus camelliae

Class: Amino-sugar metabolism. Proteins placed by automatic annotation (unreviewed entries).

Sub-pathway: D-fructose 6-phosphate from N-acetylneuraminate
Step 5 of 5: glucosamine-6-phosphate deaminase (EC 3.5.99.6). Genes: nagB (GCM10011391_38000, A0A8J2YNU5), nagB (GCM10011391_34000, A0A8J3DZY4)
  alpha-D-glucosamine 6-phosphate + H2O = beta-D-fructose 6-phosphate + NH4(+) [RHEA:12172]
